Ketone body catabolism

Organism: Bos taurus
Source: Reactome R-BTA-77108; GO: ketone body catabolic process (GO:0046952)

Inferred computationally, by protein orthology, from the curated human pathway; names of forms and residue numbers follow that pathway's proteins.

Evidence (PubMed): 21479626

Parent pathway: Ketone body metabolism

Steps in order:

Step 1: D-beta hydroxybutyrate+NAD+ <=> acetoacetate+NADH+H+
Equation: NAD + bHBA -> NADH + H+ + ACA
Takes place in: mitochondrial matrix
Enzyme or catalyst: BDH1 tetramer, 3-hydroxybutyrate dehydrogenase activity (EC 1.1.1.30)
Where:
  bHBA = (R)-3-hydroxybutyric acid
  ACA = acetoacetic acid
  BDH1 tetramer = complex of 4 BDH1
Evidence (PubMed): 1639787
Followed by: step 2

Step 2: acetoacetate + succinyl-CoA <=> acetoacetyl-CoA + succinate
Equation: SUCC-CoA + ACA -> ACA-CoA + SUCCA
Takes place in: mitochondrial matrix
Enzyme or catalyst: OXCT1 dimer, succinyl-CoA:3-oxo-acid CoA-transferase activity (EC 2.8.3.5)
Where:
  SUCC-CoA = succinyl-CoA(5-)
  ACA-CoA = acetoacetyl-CoA(4-)
  SUCCA = succinate(2-)
  OXCT1 dimer = complex of 2 OXCT1
Evidence (PubMed): 8751852, 11756565
Followed by: step 3

Step 3: acetoacetyl-CoA + CoA <=> 2 acetyl-CoA
Equation: ACA-CoA + CoA -> 2 Ac-CoA
Takes place in: mitochondrial matrix
Enzyme or catalyst: ACAT1 tetramer, acetyl-CoA C-acetyltransferase activity (EC 2.3.1.9)
Where:
  CoA = coenzyme A(4-)
  Ac-CoA = acetyl-CoA(4-)
  ACAT1 tetramer = complex of 4 ACAT1(35-427)
Evidence (PubMed): 3709573

Genes (3): ACAT1, BDH1, OXCT1